Chromatin organisation > nucleosome remodeling > SWI/SNF chromatin remodeling complexes > BAF-type modules > component AN3/GIF
Saccharum spontaneum, MapMan bin assignment (PLAZA 5.0)

Identifier: 12.4.1.2.1
Parent bin: Chromatin organisation > nucleosome remodeling > SWI/SNF chromatin remodeling complexes > BAF-type modules

Genes assigned to this bin (4):
- Sspon.01G0027780-1A
- Sspon.01G0027780-2B
- Sspon.01G0061280-1D
- Sspon.01G0061280-1P
